L-histidine biosynthesis in Pseudoclavibacter chungangensis

Class: Amino-acid biosynthesis. Proteins placed by automatic annotation (unreviewed entries).

Sub-pathway: L-histidine from 5-phospho-alpha-D-ribose 1-diphosphate
Step 1 of 9: ATP phosphoribosyltransferase (EC 2.4.2.17). Genes: hisG (F8O01_07785, A0A7J5BVL6)
  1-(5-phospho-beta-D-ribosyl)-ATP + diphosphate = 5-phospho-alpha-D-ribose 1-diphosphate + ATP [RHEA:18473]
Step 2 of 9: phosphoribosyl-ATP diphosphatase (EC 3.6.1.31). Genes: hisE (F8O01_07790, A0A7J5BU11)
  1-(5-phospho-beta-D-ribosyl)-ATP + H2O = 1-(5-phospho-beta-D-ribosyl)-5'-AMP + diphosphate + H(+) [RHEA:22828]
Step 3 of 9: phosphoribosyl-AMP cyclohydrolase (EC 3.5.4.19); phosphoribosyl-ATP diphosphatase (EC 3.6.1.31). Genes: hisI (F8O01_07775, A0A7J5BUA8)
  1-(5-phospho-beta-D-ribosyl)-5'-AMP + H2O = 1-(5-phospho-beta-D-ribosyl)-5-[(5-phospho-beta-D-ribosylamino)methylideneamino]imidazole-4-carboxamide [RHEA:20049]
  1-(5-phospho-beta-D-ribosyl)-ATP + H2O = 1-(5-phospho-beta-D-ribosyl)-5'-AMP + diphosphate + H(+) [RHEA:22828]
Step 4 of 9: 1-(5-phosphoribosyl)-5-[(5-phosphoribosylamino)methylideneamino]imidazole-4-carboxamide isomerase (EC 5.3.1.16). Genes: priA (F8O01_15730, A0A7J5BPY4)
  1-(5-phospho-beta-D-ribosyl)-5-[(5-phospho-beta-D-ribosylamino)methylideneamino]imidazole-4-carboxamide = 5-[(5-phospho-1-deoxy-D-ribulos-1-ylimino)methylamino]-1-(5-phospho-beta-D-ribosyl)imidazole-4-carboxamide [RHEA:15469]
Step 5 of 9: imidazole glycerol-phosphate synthase (EC 4.3.2.10). Genes: hisF (F8O01_07780, A0A7J5BU10)
  5-[(5-phospho-1-deoxy-D-ribulos-1-ylimino)methylamino]-1-(5-phospho-beta-D-ribosyl)imidazole-4-carboxamide + L-glutamine = D-erythro-1-(imidazol-4-yl)glycerol 3-phosphate + 5-amino-1-(5-phospho-beta-D-ribosyl)imidazole-4-carboxamide + L-glutamate + H(+) [RHEA:24793]
Step 5 of 9: imidazole glycerol-phosphate synthase (EC 4.3.2.10); glutaminase (EC 3.5.1.2). Genes: hisH (F8O01_15725, A0A7J5BQA2)
  5-[(5-phospho-1-deoxy-D-ribulos-1-ylimino)methylamino]-1-(5-phospho-beta-D-ribosyl)imidazole-4-carboxamide + L-glutamine = D-erythro-1-(imidazol-4-yl)glycerol 3-phosphate + 5-amino-1-(5-phospho-beta-D-ribosyl)imidazole-4-carboxamide + L-glutamate + H(+) [RHEA:24793]
  L-glutamine + H2O = L-glutamate + NH4(+) [RHEA:15889]
Step 6 of 9: imidazoleglycerol-phosphate dehydratase (EC 4.2.1.19). Genes: hisB (F8O01_15720, A0A7J5BN67)
  D-erythro-1-(imidazol-4-yl)glycerol 3-phosphate = 3-(imidazol-4-yl)-2-oxopropyl phosphate + H2O [RHEA:11040]
Step 7 of 9: histidinol-phosphate transaminase (EC 2.6.1.9). Genes: hisC (F8O01_15715, A0A7J5BN17), hisC (F8O01_16375, A0A7J5BPG5)
  L-histidinol phosphate + 2-oxoglutarate = 3-(imidazol-4-yl)-2-oxopropyl phosphate + L-glutamate [RHEA:23744]
Step 9 of 9: histidinol dehydrogenase (EC 1.1.1.23). Genes: hisD (F8O01_04115, A0A7J5BZN3)
  L-histidinol + 2 NAD(+) + H2O = L-histidine + 2 NADH + 3 H(+) [RHEA:20641]
